Organism: Geothermobacter hydrogeniphilus. Proteins placed by automatic annotation (unreviewed entries).

Sub-pathway: 7,8-diaminononanoate from 8-amino-7-oxononanoate (SAM route)
Step 1 of 1: adenosylmethionine--8-amino-7-oxononanoate transaminase (EC 2.6.1.62). Genes: bioA (B5V00_14995, A0A1X0XSF0)
  (8S)-8-amino-7-oxononanoate + S-adenosyl-L-methionine = S-adenosyl-4-methylsulfanyl-2-oxobutanoate + (7R,8S)-7,8-diammoniononanoate [RHEA:16861]

Sub-pathway: biotin from 7,8-diaminononanoate
Step 1 of 2: dethiobiotin synthase (EC 6.3.3.3). Genes: bioD (B5V00_16125, A0A1X0XLB8)
  (7R,8S)-7,8-diammoniononanoate + CO2 + ATP = (4R,5S)-dethiobiotin + ADP + phosphate + 3 H(+) [RHEA:15805]
  (7R,8S)-8-amino-7-(carboxyamino)nonanoate + ATP = (4R,5S)-dethiobiotin + ADP + phosphate + H(+) [RHEA:63684]
Step 2 of 2: biotin synthase (EC 2.8.1.6). Genes: bioB (B5V00_16130, A0A1X0XLC9)
  (4R,5S)-dethiobiotin + (sulfur carrier)-SH + 2 reduced [2Fe-2S]-[ferredoxin] + 2 S-adenosyl-L-methionine = (sulfur carrier)-H + biotin + 2 5'-deoxyadenosine + 2 L-methionine + 2 oxidized [2Fe-2S]-[ferredoxin] [RHEA:22060]

Not placed at a step:
Member: malonyl-[acyl-carrier protein] O-methyltransferase (EC 2.1.1.197). Genes: bioC (B5V00_02170, A0A1X0YD34)
  malonyl-[ACP] + S-adenosyl-L-methionine = malonyl-[ACP] methyl ester + S-adenosyl-L-homocysteine [RHEA:17105]
Member: 8-amino-7-oxononanoate synthase (EC 2.3.1.47). Genes: B5V00_02180 (A0A1X0YCP1)
  6-carboxyhexanoyl-[ACP] + L-alanine + H(+) = (8S)-8-amino-7-oxononanoate + holo-[ACP] + CO2 [RHEA:42288]

Pathway: biotin biosynthesis (cofactor biosynthesis) in Geothermobacter hydrogeniphilus.
